Biotin metabolism in Sinobacterium caligoides DSM 100316
Subsystem of AGORA2 Sinobacterium caligoides DSM 100316, a genome-scale metabolic model of Sinobacterium caligoides DSM 100316, version 2.01. It holds 5 reactions and 9 genes.

1. 8-amino-7-oxononanoate synthase, EC 2.3.1.47
   L-alanine + proton + Pimeloyl-CoA <-> 8-Amino-7-oxononanoate + Carbon dioxide + Coenzyme A  (cytosol)
   Genes: Sinobacterium_caligoides_DSM_100316__.RAST.CDS.2470

2. adenosylmethionine-8-amino-7-oxononanoate transaminase, EC 2.6.1.62
   8-Amino-7-oxononanoate + S-Adenosyl-L-methionine <-> S-Adenosyl-4-methylthio-2-oxobutanoate + 7,8-Diaminononanoate  (cytosol)
   Genes: Sinobacterium_caligoides_DSM_100316__.RAST.CDS.234 or Sinobacterium_caligoides_DSM_100316__.RAST.CDS.1954

3. dethiobiotin synthase, EC 6.3.3.3
   ATP + Carbon dioxide + 7,8-Diaminononanoate -> ADP + Dethiobiotin + 3 proton + hydrogenphosphate  (cytosol)
   Genes: Sinobacterium_caligoides_DSM_100316__.RAST.CDS.2468

4. Biotin synthase, EC 2.8.1.6
   S-Adenosyl-L-methionine + Dethiobiotin + Sulfur -> Biotin + 5-Deoxyadenosine + proton + L-methionine  (cytosol)
   Genes: Sinobacterium_caligoides_DSM_100316__.RAST.CDS.2471

5. biotin-carboxyl-carrier-protein:carbon-dioxide ligase (ADP-forming)
   Holocarboxylase (biotin covalent bound to Lys residue of apoC) + ATP + Bicarbonate -> ADP + Carboxybiotin-carboxyl-carrier protein + proton + hydrogenphosphate  (cytosol)
   Genes: unknown gene and Sinobacterium_caligoides_DSM_100316__.RAST.CDS.2016 and (Sinobacterium_caligoides_DSM_100316__.RAST.CDS.2238 or Sinobacterium_caligoides_DSM_100316__.RAST.CDS.2017) and Sinobacterium_caligoides_DSM_100316__.RAST.CDS.3978

Genes: Sinobacterium_caligoides_DSM_100316__.RAST.CDS.234, Sinobacterium_caligoides_DSM_100316__.RAST.CDS.1954, Sinobacterium_caligoides_DSM_100316__.RAST.CDS.2470, Sinobacterium_caligoides_DSM_100316__.RAST.CDS.2016, Sinobacterium_caligoides_DSM_100316__.RAST.CDS.2238, Sinobacterium_caligoides_DSM_100316__.RAST.CDS.2017, Sinobacterium_caligoides_DSM_100316__.RAST.CDS.3978, Sinobacterium_caligoides_DSM_100316__.RAST.CDS.2471, Sinobacterium_caligoides_DSM_100316__.RAST.CDS.2468